# Spaca6
Organism: Mus musculus (translated from human by orthology)
Identifier: E9Q8Q8
Protein name: Sperm acrosome membrane-associated protein 6

Regulation collected from pathway and interaction resources:
- Cntn5 (Contactin-5) acts on Spaca6 [Cellinker, Wojtowicz2020; PMID 32822567]